MapMan bin: Protein modification > glycosylation > N-linked glycosylation > oligosaccharyl transferase (OST) complex > component OST3/6
Species: Gossypium hirsutum
Database: MapMan bin assignment (PLAZA 5.0)
Identifier: 18.1.1.5.3
Parent bin: Protein modification > glycosylation > N-linked glycosylation > oligosaccharyl transferase (OST) complex

Genes assigned to this bin (6):
- Gohir.A05G168300
- Gohir.A06G145950
- Gohir.A09G069600
- Gohir.D05G171400
- Gohir.D06G152000
- Gohir.D09G069500
